MapMan bin: Chromatin organisation > DNA methylation > RNA-directed DNA methylation (RdDM) pathway
Species: Vaccinium macrocarpon
Database: MapMan bin assignment (PLAZA 5.0)
Identifier: 12.5.1
Parent bin: Chromatin organisation > DNA methylation
Child terms with annotated genes: Chromatin organisation > DNA methylation > RNA-directed DNA methylation (RdDM) pathway > methyl-DNA-binding factor (SUVH2/9) (2); Chromatin organisation > DNA methylation > RNA-directed DNA methylation (RdDM) pathway > RDR2-polymerase accessory protein (CLSY1/2) (3); Chromatin organisation > DNA methylation > RNA-directed DNA methylation (RdDM) pathway > de novo DNA methylase (DRM) (3); Chromatin organisation > DNA methylation > RNA-directed DNA methylation (RdDM) pathway > ribonuclease (RTL2) (2); Chromatin organisation > DNA methylation > RNA-directed DNA methylation (RdDM) pathway > siRNA-integrating factor (AGO) (3); Chromatin organisation > DNA methylation > RNA-directed DNA methylation (RdDM) pathway > DNA methylation accessory complex (DDR) (6); Chromatin organisation > DNA methylation > RNA-directed DNA methylation (RdDM) pathway > non-canonical RdDM pathway (5); Chromatin organisation > DNA methylation > RNA-directed DNA methylation (RdDM) pathway > downstream SUVH-DNAJ methylation reader complex (7); Chromatin organisation > DNA methylation > RNA-directed DNA methylation (RdDM) pathway > auxiliary factor (MORC) (8); Chromatin organisation > DNA methylation > RNA-directed DNA methylation (RdDM) pathway > stabilization factor (SGS3) (2); Chromatin organisation > DNA methylation > RNA-directed DNA methylation (RdDM) pathway > regulatory protein (IDN/IDP) (6); Chromatin organisation > DNA methylation > RNA-directed DNA methylation (RdDM) pathway > RNA polymerase-V auxiliary factor (KTF1/SPT5L) (2); Chromatin organisation > DNA methylation > RNA-directed DNA methylation (RdDM) pathway > RNA polymerase-IV/V auxiliary factor (RDM4) (1); Chromatin organisation > DNA methylation > RNA-directed DNA methylation (RdDM) pathway > RNA polymerase-IV-positioning factor (SHH) (10); Chromatin organisation > DNA methylation > RNA-directed DNA methylation (RdDM) pathway > endoribonuclease (DCL3) (1); Chromatin organisation > DNA methylation > RNA-directed DNA methylation (RdDM) pathway > ssRNA polymerase (RDR2) (1)

Chromatin organisation > DNA methylation > RNA-directed DNA methylation (RdDM) pathway > methyl-DNA-binding factor (SUVH2/9) (2):
- vmacro00544
- vmacro15487

Chromatin organisation > DNA methylation > RNA-directed DNA methylation (RdDM) pathway > RDR2-polymerase accessory protein (CLSY1/2) (3):
- vmacro06943
- vmacro10000
- vmacro09999

Chromatin organisation > DNA methylation > RNA-directed DNA methylation (RdDM) pathway > de novo DNA methylase (DRM) (3):
vmacro05843, vmacro16229, vmacro18262

Chromatin organisation > DNA methylation > RNA-directed DNA methylation (RdDM) pathway > ribonuclease (RTL2) (2):
vmacro09696, vmacro17469

Chromatin organisation > DNA methylation > RNA-directed DNA methylation (RdDM) pathway > siRNA-integrating factor (AGO) (3):
- vmacro14287
- vmacro20777
- vmacro12157

Chromatin organisation > DNA methylation > RNA-directed DNA methylation (RdDM) pathway > DNA methylation accessory complex (DDR) (6):
- vmacro02076
- vmacro10123
- vmacro15360
- vmacro17455
- vmacro17927
- vmacro22637

Chromatin organisation > DNA methylation > RNA-directed DNA methylation (RdDM) pathway > non-canonical RdDM pathway (5):
- vmacro03499
- vmacro06211
- vmacro06212
- vmacro06213
- vmacro22093

Chromatin organisation > DNA methylation > RNA-directed DNA methylation (RdDM) pathway > downstream SUVH-DNAJ methylation reader complex (7):
- vmacro01855
- vmacro03872
- vmacro03878
- vmacro04840
- vmacro04999
- vmacro19956
- vmacro21335

Chromatin organisation > DNA methylation > RNA-directed DNA methylation (RdDM) pathway > auxiliary factor (MORC) (8):
vmacro01040 vmacro16731 vmacro18270 vmacro19142 vmacro19407 vmacro19408 vmacro21899 vmacro21900

Chromatin organisation > DNA methylation > RNA-directed DNA methylation (RdDM) pathway > stabilization factor (SGS3) (2):
vmacro19786, vmacro08855

Chromatin organisation > DNA methylation > RNA-directed DNA methylation (RdDM) pathway > regulatory protein (IDN/IDP) (6):
- vmacro03066
- vmacro07181
- vmacro14513
- vmacro14533
- vmacro16859
- vmacro16860

Chromatin organisation > DNA methylation > RNA-directed DNA methylation (RdDM) pathway > RNA polymerase-V auxiliary factor (KTF1/SPT5L) (2):
- vmacro07188
- vmacro10246

Chromatin organisation > DNA methylation > RNA-directed DNA methylation (RdDM) pathway > RNA polymerase-IV/V auxiliary factor (RDM4) (1):
- vmacro02904

Chromatin organisation > DNA methylation > RNA-directed DNA methylation (RdDM) pathway > RNA polymerase-IV-positioning factor (SHH) (10):
vmacro17020, vmacro11051, vmacro11050, vmacro05265, vmacro09000, vmacro09513, vmacro16987, vmacro17016, vmacro11901, vmacro18858

Chromatin organisation > DNA methylation > RNA-directed DNA methylation (RdDM) pathway > endoribonuclease (DCL3) (1):
- vmacro18656

Chromatin organisation > DNA methylation > RNA-directed DNA methylation (RdDM) pathway > ssRNA polymerase (RDR2) (1):
vmacro19370
